Organism: Sphingomonas dokdonensis. Proteins placed by automatic annotation (unreviewed entries).

Sub-pathway: protein N(6)-(lipoyl)lysine from octanoyl-[acyl-carrier-protein]
Step 1 of 2: lipoyl(octanoyl) transferase (EC 2.3.1.181). Genes: lipB (SPDO_02630, A0A245ZUH0)
  octanoyl-[ACP] + L-lysyl-[protein] = N(6)-octanoyl-L-lysyl-[protein] + holo-[ACP] + H(+) [RHEA:17665]
Step 2 of 2: lipoyl synthase (EC 2.8.1.8). Genes: lipA (SPDO_08970, A0A245ZW85)
  [[Fe-S] cluster scaffold protein carrying a second [4Fe-4S](2+) cluster] + N(6)-octanoyl-L-lysyl-[protein] + 2 oxidized [2Fe-2S]-[ferredoxin] + 2 S-adenosyl-L-methionine + 4 H(+) = [[Fe-S] cluster scaffold protein] + N(6)-[(R)-dihydrolipoyl]-L-lysyl-[protein] + 4 Fe(3+) + 2 hydrogen sulfide + 2 5'-deoxyadenosine + 2 L-methionine + 2 reduced [2Fe-2S]-[ferredoxin] [RHEA:16585]

Pathway: protein lipoylation via endogenous pathway (protein modification) in Sphingomonas dokdonensis.
